Peptidoglycan biosynthesis in Actinomycetospora cinnamomea

Class: Cell wall biogenesis. Proteins placed by automatic annotation (unreviewed entries).

Member: D-alanine--D-alanine ligase (EC 6.3.2.4). Genes: ddl (C8D89_101419, A0A2U1FQY5)
  2 D-alanine + ATP = D-alanyl-D-alanine + ADP + phosphate + H(+) [RHEA:11224]
Member: UDP-N-acetylmuramate dehydrogenase (EC 1.3.1.98). Genes: murB (C8D89_105123, A0A2U1FCY5)
  UDP-N-acetyl-alpha-D-muramate + NADP(+) = UDP-N-acetyl-3-O-(1-carboxyvinyl)-alpha-D-glucosamine + NADPH + H(+) [RHEA:12248]
Member: UDP-N-acetylmuramoyl-L-alanine--D-glutamate ligase (EC 6.3.2.9). Genes: murD (C8D89_10781, A0A2U1F9U6)
  UDP-N-acetyl-alpha-D-muramoyl-L-alanine + D-glutamate + ATP = UDP-N-acetyl-alpha-D-muramoyl-L-alanyl-D-glutamate + ADP + phosphate + H(+) [RHEA:16429]
Member: UDP-N-acetylglucosamine 1-carboxyvinyltransferase (EC 2.5.1.7). Genes: murA (C8D89_101584, A0A2U1FRB8)
  phosphoenolpyruvate + UDP-N-acetyl-alpha-D-glucosamine = UDP-N-acetyl-3-O-(1-carboxyvinyl)-alpha-D-glucosamine + phosphate [RHEA:18681]
Member: UDP-N-acetylmuramate--L-alanine ligase (EC 6.3.2.8). Genes: murC (C8D89_10778, A0A2U1F9S0)
  UDP-N-acetyl-alpha-D-muramate + L-alanine + ATP = UDP-N-acetyl-alpha-D-muramoyl-L-alanine + ADP + phosphate + H(+) [RHEA:23372]
Member: UDP-N-acetylmuramoyl-L-alanyl-D-glutamate--2,6-diaminopimelate ligase (EC 6.3.2.13). Genes: murE (C8D89_10784, A0A2U1F9Q6)
  UDP-N-acetyl-alpha-D-muramoyl-L-alanyl-D-glutamate + meso-2,6-diaminopimelate + ATP = UDP-N-acetyl-alpha-D-muramoyl-L-alanyl-gamma-D-glutamyl-meso-2,6-diaminopimelate + ADP + phosphate + H(+) [RHEA:23676]
Member: UDP-N-acetylmuramoyl-tripeptide--D-alanyl-D-alanine ligase (EC 6.3.2.10). Genes: murF (C8D89_10783, A0A2U1F9R2)
  D-alanyl-D-alanine + UDP-N-acetyl-alpha-D-muramoyl-L-alanyl-gamma-D-glutamyl-meso-2,6-diaminopimelate + ATP = UDP-N-acetyl-alpha-D-muramoyl-L-alanyl-gamma-D-glutamyl-meso-2,6-diaminopimeloyl-D-alanyl-D-alanine + ADP + phosphate + H(+) [RHEA:28374]
Member: phospho-N-acetylmuramoyl-pentapeptide-transferase (EC 2.7.8.13). Genes: mraY (C8D89_10782, A0A2U1FAC4)
  UDP-N-acetyl-alpha-D-muramoyl-L-alanyl-gamma-D-glutamyl-meso-2,6-diaminopimeloyl-D-alanyl-D-alanine + di-trans,octa-cis-undecaprenyl phosphate = di-trans,octa-cis-undecaprenyl diphospho-N-acetyl-alpha-D-muramoyl-L-alanyl-D-glutamyl-meso-2,6-diaminopimeloyl-D-alanyl-D-alanine + UMP [RHEA:28386]
Member: undecaprenyldiphospho-muramoylpentapeptide beta-N-acetylglucosaminyltransferase (EC 2.4.1.227). Genes: murG (C8D89_10779, A0A2U1F9P9)
  di-trans,octa-cis-undecaprenyl diphospho-N-acetyl-alpha-D-muramoyl-L-alanyl-D-glutamyl-meso-2,6-diaminopimeloyl-D-alanyl-D-alanine + UDP-N-acetyl-alpha-D-glucosamine = di-trans,octa-cis-undecaprenyl diphospho-[N-acetyl-alpha-D-glucosaminyl-(1->4)]-N-acetyl-alpha-D-muramoyl-L-alanyl-D-glutamyl-meso-2,6-diaminopimeloyl-D-alanyl-D-alanine + UDP + H(+) [RHEA:31227]
Other members. Genes: C8D89_11935 (A0A2U1EVG9), C8D89_108238 (A0A2U1F8X9), C8D89_105127 (A0A2U1FCX5), C8D89_10232 (A0A2U1FL24), C8D89_101667 (A0A2U1FRL3), C8D89_101693 (A0A2U1FRM4), C8D89_101855 (A0A2U1FS43)
